One subsystem of EMBL GEMs Schleiferia thermophila str Yellowstone, a genome-scale metabolic model of Schleiferia thermophila str Yellowstone: 55 reactions and 27 genes.
The model file names no subsystems; reactions are grouped by the subsystem or pathway that their identifiers have in BiGG, VMH, KEGG or MetaCyc, so a group may be only a fragment of its pathway.

1. 3-deoxy -D-manno-octulosonic -acid 8-phosphate synthase, EC 2.5.1.55
   D-Arabinose 5-phosphate + H2O + Phosphoenolpyruvate -> 3-Deoxy-D-manno-octulosonate 8-phosphate + Phosphate  (cytosol)
   Genes: WP_037359706.1

2. 3-deoxy-manno-octulosonate-8-phosphatase, EC 3.1.3.45
   H2O + 3-Deoxy-D-manno-octulosonate 8-phosphate -> 3-Deoxy-D-manno-2-octulosonate + Phosphate  (cytosol)
   Genes: WP_037357833.1 or WP_037359704.1

3. 3-deoxy-manno-octulosonate cytidylyltransferase, EC 2.7.7.38
   CTP + 3-Deoxy-D-manno-2-octulosonate -> CMP-3-deoxy-D-manno-octulosonate + Diphosphate  (cytosol)
   Genes: WP_037359120.1

4. 3-deoxy-D-manno-octulosonic acid transferase, EC 2.4.99.12
   CMP-3-deoxy-D-manno-octulosonate + 2,3,2'3'-Tetrakis(beta-hydroxymyristoyl)-D-glucosaminyl-1,6-beta-D-glucosamine 1,4'-bisphosphate -> CMP + H+ + KDO-lipid IV(A)  (cytosol)
   Genes: WP_051889481.1

5. 3-deoxy-D-manno-octulosonic acid transferase, EC 2.4.99.13
   CMP-3-deoxy-D-manno-octulosonate + KDO-lipid IV(A) -> CMP + H+ + KDO(2)-lipid IV(A)  (cytosol)
   Genes: WP_051889481.1

6. Endotoxin Synthesis (lauroyl transferase), EC 2.3.1.241
   Dodecanoyl-ACP (n-C12:0ACP) + KDO(2)-lipid IV(A) -> Acyl carrier protein + KDO(2)-lipid IV(A) with laurate  (cytosol)
   Genes: WP_084180089.1

7. UDP-N-acetylglucosamine acyltransferase, EC 2.3.1.129
   (R)-3-Hydroxytetradecanoyl-[acyl-carrier protein] + UDP-N-acetyl-D-glucosamine <-> Acyl carrier protein + UDP-3-O-(3-hydroxytetradecanoyl)-N-acetylglucosamine  (cytosol)
   Genes: WP_037357405.1 or (WP_037357405.1 and WP_037357651.1)

8. UDP-2-N-acetylglucose-2,3-diamine acyltransferase
   (R)-3-Hydroxytetradecanoyl-[acyl-carrier protein] + UDP-2-N-acetylglucose-2,3-diamine <-> Acyl carrier protein + H+ + UDP-3-N-(3-hydroxytetradecanoyl)-2-N-acetylglucosediamine  (cytosol)
   Genes: WP_037357405.1

9. UDP-3-N-2-N-acetylglucosediamine deacetylase
   H2O + UDP-3-N-(3-hydroxytetradecanoyl)-2-N-acetylglucosediamine -> Acetate + UDP-3-N-(3-hydroxytetradecanoyl)-glucose-2,3-diamine  (cytosol)

10. UDP-3-N-(3-hydroxymyristoyl)glucosediamine 2-N-acyltransferase
   (R)-3-Hydroxytetradecanoyl-[acyl-carrier protein] + UDP-3-N-(3-hydroxytetradecanoyl)-glucose-2,3-diamine -> Acyl carrier protein + H+ + UDP-2,3-bis(3-hydroxytetradecanoyl)glucosediamine  (cytosol)
   Genes: WP_037357406.1

11. Lipid A disaccaride synthase (glucosediaminyl)
   2,3-Bis(3-hydroxytetradecanoyl)-beta-D-glucosediamine 1-phosphate + UDP-2,3-bis(3-hydroxytetradecanoyl)glucosediamine -> H+ + UDP + Lipid A Disaccharide (glucosediaminyl)  (cytosol)
   Genes: WP_037360117.1

12. Tetraacyldisaccharide 4'kinase (glucosediaminyl)
   ATP + Lipid A Disaccharide (glucosediaminyl) -> ADP + H+ + 2,3,2'3'-Tetrakis(beta-hydroxymyristoyl)-D-glucosaminyl-1,6-beta-D-glucosediaminyl 1,4'-bisphosphate  (cytosol)
   Genes: WP_051889358.1

13. 3-deoxy-D-manno-octulosonic acid transferase (glucosediaminyl)
   CMP-3-deoxy-D-manno-octulosonate + 2,3,2'3'-Tetrakis(beta-hydroxymyristoyl)-D-glucosaminyl-1,6-beta-D-glucosediaminyl 1,4'-bisphosphate -> CMP + H+ + KDO-lipid IV(A) (glucosediaminyl)  (cytosol)

14. 3-deoxy-D-manno-octulosonic acid transferase (glucosediaminyl)
   CMP-3-deoxy-D-manno-octulosonate + KDO-lipid IV(A) (glucosediaminyl) -> CMP + H+ + KDO(2)-lipid IV(A) (glucosediaminyl)  (cytosol)

15. Endotoxin Synthesis (lauroyl transferase) (glucosediaminyl)
   Dodecanoyl-ACP (n-C12:0ACP) + KDO(2)-lipid IV(A) (glucosediaminyl) -> Acyl carrier protein + KDO(2)-lipid IV(A) with laurate (glucosediaminyl)  (cytosol)

16. Endotoxin Synthesis (myristoyl transferase) (glucosediaminyl)
   Myristoyl-ACP (n-C14:0ACP) + KDO(2)-lipid IV(A) with laurate (glucosediaminyl) -> Acyl carrier protein + KDO(2)-lipid (A) (glucosediaminyl)  (cytosol)

17. Heptosyltransferase I (LPS core synthesis) (glucosediaminyl)
   ADP-L-glycero-D-manno-heptose + KDO(2)-lipid (A) (glucosediaminyl) -> ADP + H+ + Heptosyl-kdo2-lipidA (glucosediaminyl)  (cytosol)

18. Heptosyltransferase II (LPS core synthesis) (glucosediaminyl)
   ADP-L-glycero-D-manno-heptose + Heptosyl-kdo2-lipidA (glucosediaminyl) -> ADP + H+ + Heptosyl-heptosyl-kdo2-lipidA (glucosediaminyl)  (cytosol)
   Genes: WP_084180226.1

19. Glucosyltransferase (LPS core synthesis) (glucosediamine) (glucosyl-(1->4Hep1)-heptosyl-(1->3)-heptosyl-(1->5)-kdo2-lipidA)
   UDPglucose + Heptosyl-heptosyl-kdo2-lipidA (glucosediaminyl) -> H+ + UDP + Glucosyl-heptosyl-heptosyl-kdo2-lipidA (glucosediamine)  (cytosol)
   Genes: WP_037360720.1

20. Heptosyltransferase (LPS core synthesis) (glucosediamine) (heptosyl-(1->3Hep2)-glucosyl-(1->4Hep1)-heptosyl-(1->3)-heptosyl-(1->5)-kdo2-lipidA)
   ADP-L-glycero-D-manno-heptose + Glucosyl-heptosyl-heptosyl-kdo2-lipidA (glucosediamine) -> ADP + H+ + Heptosyl-glucosyl-heptosyl-heptosyl-kdo2-lipidA (glucosediamine)  (cytosol)

21. Geobacter metallireucens modelified lipid A transport via ABC system (periplasm)
   ATP [cytosol] + H2O [cytosol] + Heptosyl-glucosyl-heptosyl-heptosyl-kdo2-lipidA (glucosediamine) [cytosol] -> ADP [cytosol] + H+ [cytosol] + Phosphate [cytosol] + Heptosyl-glucosyl-heptosyl-heptosyl-kdo2-lipidA (glucosediamine) [periplasm]
   Genes: WP_037357781.1

22. 4-amino-4-deoxy-L-arabinotransferase (LPS lipid A modification, periplasmic face of membrane))
   Undecaprenyl phosphate-4-amino-4-deoxy-L-arabinose + Heptosyl-glucosyl-heptosyl-heptosyl-kdo2-lipidA (glucosediamine) -> Undecaprenyl phosphate + 4-Amino-4-deoxy-L-arabinose modified core oligosaccharide lipid A (G. metallireducens, variant 2)  (periplasm)
   Genes: WP_037356492.1

23. G. metallireducens core lipid A transport via ABC system (periplasm to extracellular)
   ATP [cytosol] + H2O [cytosol] + 4-Amino-4-deoxy-L-arabinose modified core oligosaccharide lipid A (G. metallireducens, variant 2) [periplasm] -> ADP [cytosol] + H+ [cytosol] + Phosphate [cytosol] + 4-Amino-4-deoxy-L-arabinose modified core oligosaccharide lipid A (G. metallireducens, variant 2) [extracellular space]

24. Undecaprenyl phosphate transport (cytoplasm to periplasm)
   Undecaprenyl phosphate [periplasm] -> Undecaprenyl phosphate [cytosol]

25. Undecaprenyl phosphate-L-Ara4FN transferase
   Undecaprenyl phosphate + Uridine 5''-diphospho-{beta}-4-deoxy-4-formamido-L-arabinose -> Undecaprenyl phosphate-4-amino-4-formyl-L-arabinose + UDP  (cytosol)
   Genes: WP_037357667.1

26. Undecaprenyl phosphate-L-Ara4FN formylase
   H2O + Undecaprenyl phosphate-4-amino-4-formyl-L-arabinose -> Formate + Undecaprenyl phosphate-4-amino-4-deoxy-L-arabinose  (cytosol)

27. Transport (cytoplasm to periplasm)
   Undecaprenyl phosphate-4-amino-4-deoxy-L-arabinose [cytosol] -> Undecaprenyl phosphate-4-amino-4-deoxy-L-arabinose [periplasm]

28. 4-amino-4-deoxy-L-arabinotransferase (LPS lipid A modification, periplasmic face of membrane))
   Undecaprenyl phosphate-4-amino-4-deoxy-L-arabinose + Heptosyl-glucosyl-heptosyl-heptosyl-kdo2-lipidA -> Undecaprenyl phosphate + 4-Amino-4-deoxy-L-arabinose modified core oligosaccharide lipid A (G. metallireducens, variant 1)  (periplasm)
   Genes: WP_037356492.1

29. G. metallireducens core lipid A transport via ABC system (periplasm to extracellular)
   ATP [cytosol] + H2O [cytosol] + 4-Amino-4-deoxy-L-arabinose modified core oligosaccharide lipid A (G. metallireducens, variant 1) [periplasm] -> ADP [cytosol] + H+ [cytosol] + Phosphate [cytosol] + 4-Amino-4-deoxy-L-arabinose modified core oligosaccharide lipid A (G. metallireducens, variant 1) [extracellular space]

30. UDP-N-2,N-3-di-(3-hydroxyacyl)glucosediamine pyrophosphatase
   H2O + UDP-2,3-bis(3-hydroxytetradecanoyl)glucosediamine -> 2 H+ + UMP + 2,3-Bis(3-hydroxytetradecanoyl)-beta-D-glucosediamine 1-phosphate  (cytosol)
   Genes: WP_037356617.1

31. UDP-3-O-acetylglucosamine deacetylase, EC 3.5.1.108
   H2O + UDP-3-O-(3-hydroxytetradecanoyl)-N-acetylglucosamine -> Acetate + UDP-3-O-(3-hydroxytetradecanoyl)-D-glucosamine  (cytosol)
   Genes: WP_037357605.1

32. UDP-3-O-(3-hydroxymyristoyl)glucosamine acyltransferase, EC 2.3.1.191
   (R)-3-Hydroxytetradecanoyl-[acyl-carrier protein] + UDP-3-O-(3-hydroxytetradecanoyl)-D-glucosamine -> Acyl carrier protein + H+ + UDP-2,3-bis(3-hydroxytetradecanoyl)glucosamine  (cytosol)
   Genes: WP_037356750.1 or WP_037357406.1 or WP_037358375.1

33. Lipid A disaccaride synthase, EC 2.4.1.182
   2,3-Bis(3-hydroxytetradecanoyl)-beta-D-glucosaminyl 1-phosphate + UDP-2,3-bis(3-hydroxytetradecanoyl)glucosamine -> H+ + Lipid A Disaccharide + UDP  (cytosol)
   Genes: WP_037360117.1

34. Tetraacyldisaccharide 4'kinase, EC 2.7.1.130
   ATP + Lipid A Disaccharide -> ADP + H+ + 2,3,2'3'-Tetrakis(beta-hydroxymyristoyl)-D-glucosaminyl-1,6-beta-D-glucosamine 1,4'-bisphosphate  (cytosol)
   Genes: WP_051889358.1

35. UDP-sugar hydrolase, EC 3.6.1.54
   H2O + UDP-2,3-bis(3-hydroxytetradecanoyl)glucosamine -> 2 H+ + 2,3-Bis(3-hydroxytetradecanoyl)-beta-D-glucosaminyl 1-phosphate + UMP  (cytosol)
   Genes: WP_037356617.1

36. Endotoxin Synthesis (myristoyl transferase), EC 2.3.1.243
   KDO(2)-lipid IV(A) with laurate + Myristoyl-ACP (n-C14:0ACP) -> Acyl carrier protein + KDO(2)-lipid (A)  (cytosol)

37. Heptosyltransferase I (LPS core synthesis), EC 2.4
   ADP-L-glycero-D-manno-heptose + KDO(2)-lipid (A) -> ADP + H+ + Heptosyl-kdo2-lipidA  (cytosol)

38. Heptosyltransferase II (LPS core synthesis), EC 2
   ADP-L-glycero-D-manno-heptose + Heptosyl-kdo2-lipidA -> ADP + H+ + Heptosyl-heptosyl-kdo2-lipidA  (cytosol)
   Genes: WP_084180226.1

39. Glucosyltransferase (LPS core synthesis) (glucosyl-(1->4Hep1)-heptosyl-(1->3)-heptosyl-(1->5)-kdo2-lipidA)
   Heptosyl-heptosyl-kdo2-lipidA + UDPglucose -> H+ + UDP + Glucosyl-heptosyl-heptosyl-kdo2-lipidA  (cytosol)
   Genes: WP_037360720.1

40. Heptosyltransferase (LPS core synthesis) (heptosyl-(1->3Hep2)-glucosyl-(1->4Hep1)-heptosyl-(1->3)-heptosyl-(1->5)-kdo2-lipidA)
   ADP-L-glycero-D-manno-heptose + Glucosyl-heptosyl-heptosyl-kdo2-lipidA -> ADP + H+ + Heptosyl-glucosyl-heptosyl-heptosyl-kdo2-lipidA  (cytosol)

41. Geobacter metallireucens modelified lipid A transport via ABC system (periplasm)
   ATP [cytosol] + H2O [cytosol] + Heptosyl-glucosyl-heptosyl-heptosyl-kdo2-lipidA [cytosol] -> ADP [cytosol] + H+ [cytosol] + Phosphate [cytosol] + Heptosyl-glucosyl-heptosyl-heptosyl-kdo2-lipidA [periplasm]
   Genes: WP_037357781.1

42. Lipid A transport via ABC system (periplasm)
   ATP [cytosol] + H2O [cytosol] + KDO(2)-lipid (A) [cytosol] -> ADP [cytosol] + H+ [cytosol] + Phosphate [cytosol] + KDO(2)-lipid (A) [periplasm]
   Genes: WP_037357781.1 or WP_037359966.1

43. Lipid A transport via vector (periplasm to extracellular)
   KDO(2)-lipid (A) [periplasm] -> KDO(2)-lipid (A) [extracellular space]

44. Phosphoethanolamine transferase (c-C16:1)
   KDO(2)-lipid (A) + Phosphatidylethanolamine (dioctadec-11-enoyl, n-C18:1) -> 1,2-Diacyl-sn-glycerol (dioctadec-11-enoyl, n-C18:1) + Phosphoethanolamine KDO(2)-lipid (A)  (periplasm)

45. Phosphoethanolamine lipid A transport via vector (periplasm to extracellular)
   Phosphoethanolamine KDO(2)-lipid (A) [periplasm] -> Phosphoethanolamine KDO(2)-lipid (A) [extracellular space]

46. Sedoheptulose 7-phosphate isomerase, EC 5.3.1.28
   Sedoheptulose 7-phosphate -> D-Glycero-D-manno-heptose 7-phosphate  (cytosol)
   Genes: WP_037356855.1

47. D-glycero-D-manno-heptose 7-phosphate kinase
   ATP + D-Glycero-D-manno-heptose 7-phosphate -> ADP + D-Glycero-D-manno-heptose 1,7-bisphosphate + H+  (cytosol)

48. D-glycero-D-manno-heptose 1,7-bisphosphate phosphatase
   D-Glycero-D-manno-heptose 1,7-bisphosphate + H2O -> D-Glycero-D-manno-heptose 1-phosphate + Phosphate  (cytosol)
   Genes: WP_051889157.1

49. D-glycero-D-manno-hepose 1-phosphate adenyltransferase, EC 2.7.7.70
   ATP + D-Glycero-D-manno-heptose 1-phosphate + H+ -> ADP-D-glycero-D-manno-heptose + Diphosphate  (cytosol)

50. ADP-D-glycero-D-manno-heptose epimerase, EC 5.1.3.20
   ADP-D-glycero-D-manno-heptose -> ADP-L-glycero-D-manno-heptose  (cytosol)

51. UDP-N-acetylglucosamine 3-dehydrogenase, NAD-dependent
   NAD+ + UDP-N-acetyl-D-glucosamine <-> H+ + NADH + UDP-2-acetamido-2-deoxy-alpha-D-ribo-hexopyranos-3-ulose  (cytosol)
   Genes: WP_037357731.1

52. UDP-2-acetamido-2-deoxy-alpha-D-ribo-hexopyranos-3-ulose 3-aminotransferase
   L-Glutamate + UDP-2-acetamido-2-deoxy-alpha-D-ribo-hexopyranos-3-ulose <-> 2-Oxoglutarate + UDP-2-N-acetylglucose-2,3-diamine  (cytosol)
   Genes: WP_037360393.1

53. UDP-4''-ketopentose:UDP-4-amino-4-deoxy-L-arabinose aminotransferase, EC 2.6.1.87
   L-Glutamate + UDP-4-keto-pyranose <-> 2-Oxoglutarate + Uridine 5''-diphospho-{beta}-4-deoxy-4-amino-L-arabinose  (cytosol)
   Genes: WP_037356713.1

54. UDP-L-Ara4N formyltransferase, EC 2.1.2.13
   10-Formyltetrahydrofolate + Uridine 5''-diphospho-{beta}-4-deoxy-4-amino-L-arabinose -> H+ + 5,6,7,8-Tetrahydrofolate + Uridine 5''-diphospho-{beta}-4-deoxy-4-formamido-L-arabinose  (cytosol)
   Genes: WP_051889140.1

55. UDP-glucuronate C-4'' decarboxylase, EC 1.1.1.305
   NAD+ + UDP-D-glucuronate -> CO2 + NADH + UDP-4-keto-pyranose  (cytosol)
   Genes: WP_051889140.1

Subsystem: Lipopolysaccharide Biosynthesis / Recycling